# mRNA surveillance pathway - Leishmania major
KEGG pathway lma03015
Organism: Leishmania major (Eukaryotes > Protists > Euglenozoa > Kinetoplasts)
Projected from a reference pathway through KEGG orthologs, so not all of it need apply to this organism.
Class: Genetic Information Processing > Translation

The mRNA surveillance pathway is a quality control mechanism that detects and degrades abnormal mRNAs. These pathways include nonsense-mediated mRNA decay (NMD), nonstop mRNA decay (NSD), and no-go decay (NGD). NMD is a mechanism that eliminates mRNAs containing premature translation-termination codons (PTCs). In vertebrates, PTCs trigger efficient NMD when located upstream of an exon junction complex (EJC). Upf3, together with Upf1 and Upf2, may signal the presence of the PTC to the 5'end of the transcript, resulting in decapping and rapid exonucleolytic digestion of the mRNA. In the NSD pathway, which targets mRNAs lacking termination codons, the ribosome is believed to translate through the 3' untranslated region and stall at the end of the poly(A) tail. NSD involves an eRF3-like protein, Ski7p, which is hypothesized to bind the empty A site of the ribosome and recruit the exosome to degrade the mRNA from the 3' end. NGD targets mRNAs with stalls in translation elongation for endonucleolytic cleavage in a process involving the Dom34 and Hbs1 proteins.

## Interactions and regulation (reference wiring, genes placed by orthology)
* Key: -> activation, -| inhibition, => induced expression, =| repressed expression, --- binding, -+- dissociation, ..> indirect effect, -/- lost interaction, ... state change.
* the complex of LMJF_34_3430 [CPSF3] + LMJF_25_0170 [CPSF2] + LMJF_32_1340 [CPSF1] + LMJF_09_0720 [CPSF4] --- LMJF_28_0690 [PPP1C]/LMJF_31_2630 [PPP1C]
* LMJF_27_1690 [NXF] --- LMJF_06_1170 [NXT1_2]
* LMJF_11_1170 [ERF3] --- PABP1

## Genes
* LMJF_30_0540: putative nuclear cap binding protein [K12883]
* LMJF_26_0780: hypothetical protein [K12876]
* LMJF_30_3560: putative mago nashi-like protein [K12877]
* LMJF_28_1530: putative ATP dependent DEAD-box helicase [K13025; EC 5.6.2.7]
* LMJF_27_1690: hypothetical protein [K14284]
* LMJF_06_1170: putative nuclear transport factor 2 protein (NFT2) [K14285]
* LMJF_21_1552: putative RNA helicase [K12812; EC 5.6.2.7]
* LMJF_36_0120: putative mRNA capping methyltransferase [K00565; EC 2.1.1.56]
* LMJF_26_0290: hypothetical protein [K14397]
* LMJF_14_1180: putative polynucleotide adenylyltransferase [K14376; EC 2.7.7.19]
* LMJF_29_2600: putative poly(A) polymerase [K14376; EC 2.7.7.19]
* LMJF_30_2410: pre-mRNA cleavage complex II Clp1-like protein [K14399; EC 2.7.1.78]
* LMJF_31_0210: hypothetical protein [K14399; EC 2.7.1.78]
* LMJF_32_1340: cleavage and polyadenylation specificity factor-like protein [K14401]
* LMJF_25_0170: putative cleavage and polyadenylation specificity factor [K14402]
* LMJF_34_3430: putative cleavage and polyadenylation specificity factor [K14403; EC 3.1.27.-]
* LMJF_09_0720: putative cleavage and polyadenylation specificity factor 30 kDa subunit [K14404]
* LMJF_28_0690: putative serine/threonine protein phosphatase catalytic subunit [K06269; EC 3.1.3.16]
* LMJF_31_2630: putative serine/threonine protein phosphatase pp1(5.9) [K06269; EC 3.1.3.16]
* LMJF_33_0280: hypothetical protein [K14406]
* PABP1 (LMJF_35_5040): polyadenylate-binding protein 1 [K13126]
* LMJF_11_1170: putative eukaryotic release factor 3 [K03267]
* LMJF_25_1320: putative serine/threonine protein phosphatase [K04382; EC 3.1.3.16]
* LMJF_13_1570: phosphoprotein phosphatase-like protein [K04382; EC 3.1.3.16]
* LMJF_20_0660: putative serine/threonine protein phosphatase 2A regulatory subunit [K03456]
* LMJF_33_0670: putative protein phosphatase 2A regulatory subunit [K04354]
* LMJF_17_0750: hypothetical protein [K11583]
* LMJF_29_1930: hypothetical protein [K11583]
* LMJF_26_0200: cell cycle regulation-like protein [K06965]

## Related pathways
* Nucleocytoplasmic transport; RNA degradation; Spliceosome
